Organism: Toxocara canis. Proteins placed by automatic annotation (unreviewed entries).

Other members. Genes: uba-3 (Tcan_03179, A0A0B2V6Q2), A0A183UDD7

Pathway: protein neddylation (protein modification) in Toxocara canis.
